Nucleotide excision repair - Xenorhabdus budapestensis
KEGG pathway xbu03420
Organism: Xenorhabdus budapestensis (Prokaryotes > Bacteria > Enterobacteria > Xenorhabdus)
Genes are placed on KEGG's reference pathway by orthology. The organism may not use every step.
Class: Genetic Information Processing > Replication and repair

[Genes]
- mfd (HGO23_08415): transcription-repair coupling factor [K03723; EC 5.6.2.4]
- uvrA (HGO23_04765): excinuclease ABC subunit UvrA [K03701]
- uvrB (HGO23_13250): excinuclease ABC subunit B [K03702]
- uvrC (HGO23_11235): excinuclease ABC subunit UvrC [K03703]
- HGO23_05215: ATP-dependent helicase [K03657; EC 5.6.2.4]
- uvrD (HGO23_18135): DNA helicase II [K03657; EC 5.6.2.4]
- polA (HGO23_01345): DNA polymerase I [K02335; EC 2.7.7.7]
- ligB (HGO23_00980): NAD-dependent DNA ligase LigB [K01972; EC 6.5.1.2]
- ligA (HGO23_07180): NAD-dependent DNA ligase LigA [K01972; EC 6.5.1.2]
